Clusters of the STRING functional association network
Organism: Synechocystis sp. PCC 6803

Nickel cation binding, and Protein maturation: hypD, ureG, ureD, ureC, hypB, sll1078, ureF, hypE, ureE, slr1876, hupE, ureA, hypC, hypB-2, hypA, ureB, hypF
Protein maturation: hypD, hypE, hypC, hypB-2, hypA, hypF
Urea metabolic process, and Nickel insertion: ureG, ureD, ureC, ureF, ureE, ureA, ureB
TRAP transporter solute receptor DctP, and C4-dicarboxylate transport: dctP, slr1962, ssl2162, sll1103, sll1102
Mixed, incl. Mitochondrial biogenesis AIM24, and PAP_fibrillin: sll1193, capA, sll0994, slr1023, slr1024, slr1025, sll1280, slr1357, sll1488, slr1570, slr1571, slr1572
Mitochondrial biogenesis AIM24, and Peptidase M23: capA, sll1488, slr1570, slr1571, slr1572
Mixed, incl. SUF system FeS cluster assembly, SufBD, and Aminotransferase class-V: sll1020, sll1647, ssr2333, feoB, cefD, slr2004, slr0912, slr0913, slr0914, ycf24, ycf16, slr0076, nifS-3, sll0518, slr1419, slr1421, sll0451, norB
Mixed, incl. SUF system FeS cluster assembly, SufBD, and Aminotransferase class-V: sll1020, ssr2333, feoB, cefD, slr0913, ycf24, ycf16, slr0076, nifS-3, sll0518, slr1419
SUF system FeS cluster assembly, SufBD, and Aminotransferase class-V: cefD, ycf24, ycf16, slr0076, nifS-3, slr1419
Mixed, incl. Nucleoside recognition, and Glycosyl transferase family 2: sll1020, ssr2333, feoB, slr0913, sll0518
Mixed, incl. PmbA/TldA metallopeptidase domain 1, and Low amplitude and bright protein LabA: sll1024, slr1240, slr1241, pmbA, slr1437, slr1438, slr0863, sll1411, ssl2749, ssr3570, ssr3571, slr1322, slr1334, slr1468, slr0650, sll0887, slr0031, slr0755
Mixed, incl. PmbA/TldA metallopeptidase domain 1, and Low amplitude and bright protein LabA: sll1024, pmbA, slr1437, slr1438, slr0863, slr1322, slr1334, slr1468, slr0650, sll0887, slr0031, slr0755
PmbA/TldA metallopeptidase domain 1, and Low amplitude and bright protein LabA: pmbA, slr0863, slr1322, slr1334, slr0650, sll0887, slr0755
Mixed, incl. EVE domain, and Peptidase M4/M1, CTD superfamily: sll1024, slr1437, slr1438, slr1468, slr0031
Mixed, incl. Nucleotidyltransferase domain, and Ribonuclease HepT-like: slr1240, slr1241, sll1411, ssl2749, ssr3570, ssr3571
Mostly uncharacterized, incl. Adaptor protein ClpS, core, and 2 iron, 2 sulfur cluster binding: ssl2009, ycf10, sll1656, sll0933, slr1599, slr1603, slr1052, rub, slr2034, slr1918, slr1035, slr1699, ssr2843, slr1702, sll1568, sll1071, slr1894, ycf21, sll1738, sll1737, ssl3379, ssl3364, sll2002, slr1747, sll1418, slr0815, slr1470, sll1380, slr1676, ssl3044, slr0941, ssr2723, sll0364, slr1926, sll0295, petF-4, sll0195, sll0609, sll0608, slr0642, ftrV, slr0923, slr0924, ftrC, slr0565, slr0575, ycf36, slr0598
Mostly uncharacterized, incl. ABC-2 transporter-like, and Lipase activity: sll1658, slr1901, ssl0467, sll0252, slr0262, slr0263, slr0264, slr0265, slr1170, slr1174, sll1537, slr1627, slr0616, ssr1038, sll0588, sll0586, sll0585, slr0610
Mostly uncharacterized, incl. Adaptor protein ClpS, core, and Disulfide bond: ssl2009, ycf10, sll1656, sll0933, slr1599, slr1603, slr1052, rub, slr2034, slr1918, slr1035, slr1699, ssr2843, slr1702, sll1568, slr1894, sll1738, sll1737, ssl3379, ssl3364, sll2002, slr1747, sll1418, slr0815, slr1470, sll1380, slr1676, slr0941, ssr2723, sll0364, slr1926, sll0295, petF-4, sll0609, sll0608, ftrV, slr0923, slr0924, ftrC, slr0565, slr0575, ycf36, slr0598
Mixed, incl. ABC-2 transporter-like, and Sugar transporter, conserved site: sll1658, slr1901, slr1170, slr1174, sll1537, slr1627, slr0616, ssr1038, sll0588, sll0586, sll0585, slr0610
Mixed, incl. ABC-2 transporter-like, and Gdt1 family: slr1901, slr1170, slr1174, sll1537, slr1627, slr0610
Mixed, incl. Transmembrane helix, and Tab2-like: ssl2009, ycf10, sll1656, sll0933, slr1599, slr1603, slr1052, rub, slr2034, slr1918, slr1035, slr1699, ssr2843, slr1702, sll1568, sll1738, sll1737, ssl3364, sll2002, slr1747, sll1418, slr0815, slr1470, sll1380, slr1676, slr0941, sll0364, slr1926, sll0295, sll0609, sll0608, slr0923, slr0924, slr0565, slr0575, ycf36, slr0598
Mixed, incl. Lipase activity, and Sporulation: ssl0467, sll0252, slr0262, slr0263, slr0264, slr0265
Mostly uncharacterized, incl. Tab2-like, and CemA family: ycf10, sll1656, sll0933, slr1599, slr1603, slr1052, rub, slr2034, slr1918, slr1035, slr1699, sll1568, ssl3364, sll2002, sll1418, slr0815, slr1470, sll1380, slr1676, slr0941, slr1926, sll0295, sll0609, sll0608, slr0923, slr0565, slr0575, ycf36, slr0598
Mixed, incl. SNARE associated Golgi protein, and Vitamin B6 metabolism: sll0230, sll1671, slr1591, sll1620, sll1429, slr1503, sll1880, pdxH, sll1095, slr0285, slr0286, slr0232, slr0092, slr0509, slr0304, slr0305
Mixed, incl. SNARE associated Golgi protein, and Radical SAM superfamily: slr1591, sll1620, sll1095, slr0092, slr0304, slr0305
Mixed, incl. Vitamin B6 metabolism, and DNA restriction-modification system: sll1671, sll1429, slr1503, sll1880, pdxH, slr0285, slr0286
Mostly uncharacterized, incl. Tab2-like, and CemA family: ycf10, sll1656, sll0933, slr1599, slr1052, rub, slr2034, slr1918, slr1699, sll1568, ssl3364, sll2002, sll1418, slr0815, slr1470, slr1676, slr1926, slr0923, slr0565, slr0575, slr0598
Mixed, incl. Phospholipid methyltransferase , and Rhodanese Homology Domain: sll0008, sll0005, slr1182, slr1183, slr1184
Mostly uncharacterized, incl. Tab2-like, and PAP_fibrillin: sll1656, sll0933, slr1599, slr1052, rub, slr2034, slr1699, sll1568, sll2002, slr1470, slr1676, slr0565, slr0575
Mixed, incl. Putative transposase of IS4/5 family (DUF4096), and Transposase IS701-like: slr1053, ssl1923, ssl1922, ssl1920, sll1582, sll1792, sll1791, slr0880, sll1630, ssr2078, slr1246, ssr2898, sll1985, sll1984, sll1983, sll1982, ssr2227, sll1560, slr1683, slr1684, ssr0256, slr0166, sll1862, sll1861, sll1860, sll0161, ssl0296, sll0012, ssr0871, slr0511, ssl0172, sll0092, slr0799, slr0800, ssr1175, slr0703, smr0002, slr0704, sll0668, sll0667, sll0666, sll0665, sll1486, sll1485, sll1483, sll1476, ssr0817, slr0462
Mixed, incl. Putative transposase IS4/IS5 family, and Transposase DDE domain: slr1053, ssl1923, ssl1922, ssl1920, sll1792, sll1791, sll1630, ssr2078, slr1246, ssr2898, ssr2227, ssr0256, slr0166, sll1862, sll1861, sll1860, sll0161, ssl0296, sll0012, slr0511, slr0799, slr0800, sll0668, sll0667, sll0666, sll0665
Putative transposase of IS4/5 family (DUF4096), and Transposase DDE domain: ssl1922, ssl1920, sll1792, sll1791, ssr2078, slr1246, ssr2898, ssr2227, ssr0256, slr0166, sll0161, ssl0296, slr0511, slr0799, slr0800, sll0668, sll0667, sll0666, sll0665
Putative transposase of IS4/5 family (DUF4096), and Transposase DDE domain: ssl1922, ssl1920, ssr2078, ssr2898, ssr2227, ssr0256, slr0166, sll0161, ssl0296, slr0799, slr0800
Putative transposase of IS4/5 family (DUF4096): ssr2078, ssr2898, ssr2227, ssr0256, slr0166
Mixed, incl. PAP_fibrillin, and Phospholipid methyltransferase: slr1599, slr1052, slr1699, sll1568, slr1676
Protein of unknown function DUF2993, and Putative transposase IS4/IS5 family: slr1053, sll1630, sll1862, sll1861, sll1860
Transposase IS701-like, and Predicted membrane protein (DUF2231): sll1582, slr0880, sll1985, sll1984, sll1983, sll1982, sll1560, slr1683, slr1684, ssr0871, ssl0172, sll0092, sll1486, sll1485, sll1483, sll1476, ssr0817, slr0462
Transposase IS701-like, and FAS1 domain: sll1582, slr0880, sll1560, slr1683, slr1684, ssr0871, ssl0172, sll0092, sll1483, ssr0817, slr0462
Mixed, incl. FAS1 domain, and PD-(D/E)XK endonuclease-like domain superfamily: sll1582, slr0880, ssl0172, sll0092, sll1483
Mixed, incl. Universal stress protein A family, and DNA integration: slr1100, slr1101, sll1654, sll1652, sll1954, ssl3692, slr2062, slr1523, slr1524, ssl0769, ssl0738, sll0371, sll0369
